Organism: Paracoccus tibetensis. Proteins placed by automatic annotation (unreviewed entries).

Member: glucose-1-phosphate adenylyltransferase (EC 2.7.7.27). Genes: glgC (SAMN05660710_01902, A0A1G5GSE6)
  alpha-D-glucose 1-phosphate + ATP + H(+) = ADP-alpha-D-glucose + diphosphate [RHEA:12120]
Member: starch synthase (EC 2.4.1.21). Genes: glgA (SAMN05660710_01903, A0A1G5GS35)
  [(1->4)-alpha-D-glucosyl](n) + ADP-alpha-D-glucose = [(1->4)-alpha-D-glucosyl](n+1) + ADP + H(+) [RHEA:18189]
Other members. Genes: glgB (SAMN05660710_03394, A0A1G5JT70)

Pathway: glycogen biosynthesis (glycan biosynthesis) in Paracoccus tibetensis.
